Pathway: Exopolysaccharide biosynthesis - Brevibacillus gelatini
KEGG pathway bgel00543
Organism: Brevibacillus gelatini (Prokaryotes > Bacteria > Bacilli > Brevibacillus)
Projected from a reference pathway through KEGG orthologs, so not all of it need apply to this organism.
Only part of this genome's gene assignments is listed here.
Class: Metabolism > Glycan biosynthesis and metabolism

Genes:
- cysE (AAFJ72_01195): serine O-acetyltransferase [K00640; EC 2.3.1.30]
